A KEGG organism pathway
Organism: Siminovitchia fortis (Prokaryotes > Bacteria > Bacilli > Siminovitchia)
Genes are placed on KEGG's reference pathway by orthology. The organism may not use every step.

## Reaction sequence 1
(1) L-Aspartate => 4-Phospho-L-aspartate. ATP + L-Aspartate <=> ADP + 4-Phospho-L-aspartate (R00480, EC 2.7.2.4). Catalysed by aspartate kinase: QNH23_03080, dapG (QNH23_07780).
(2) 4-Phospho-L-aspartate => L-Aspartate 4-semialdehyde. L-Aspartate 4-semialdehyde + Orthophosphate + NADP+ <=> 4-Phospho-L-aspartate + NADPH + H+ (R02291, EC 1.2.1.11). Catalysed by aspartate-semialdehyde dehydrogenase: asd (QNH23_07785).
(3) L-Aspartate 4-semialdehyde => (2S,4S)-4-Hydroxy-2,3,4,5-tetrahydrodipicolinate. L-Aspartate 4-semialdehyde + Pyruvate <=> (2S,4S)-4-Hydroxy-2,3,4,5-tetrahydrodipicolinate + H2O (R10147, EC 4.3.3.7). Catalysed by 4-hydroxy-tetrahydrodipicolinate synthase: dapA (QNH23_07775), dapA (QNH23_12880), hpaI (QNH23_14335).
(4) (2S,4S)-4-Hydroxy-2,3,4,5-tetrahydrodipicolinate => 2,3,4,5-Tetrahydrodipicolinate. 2,3,4,5-Tetrahydrodipicolinate + NAD+ + H2O <=> (2S,4S)-4-Hydroxy-2,3,4,5-tetrahydrodipicolinate + NADH + H+ (R04198, EC 1.17.1.8). Catalysed by 4-hydroxy-tetrahydrodipicolinate reductase: dapB (QNH23_05860). Alternatively: 2,3,4,5-Tetrahydrodipicolinate + NADP+ + H2O <=> (2S,4S)-4-Hydroxy-2,3,4,5-tetrahydrodipicolinate + NADPH + H+ (R04199, EC 1.17.1.8). Catalysed by 4-hydroxy-tetrahydrodipicolinate reductase: dapB.
(5) 2,3,4,5-Tetrahydrodipicolinate => L-2-Amino-6-oxoheptanedioate. L-2-Amino-6-oxoheptanedioate <=> 2,3,4,5-Tetrahydrodipicolinate + H2O (R04336). Non-enzymatic.
(6) L-2-Amino-6-oxoheptanedioate <=> meso-2,6-Diaminoheptanedioate. meso-2,6-Diaminoheptanedioate + NADP+ + H2O <=> L-2-Amino-6-oxoheptanedioate + Ammonia + NADPH + H+ (R02755, EC 1.4.1.16). Catalysed by diaminopimelate dehydrogenase: QNH23_09020.
(7) meso-2,6-Diaminoheptanedioate => L-Lysine. meso-2,6-Diaminoheptanedioate <=> L-Lysine + CO2 (R00451, EC 4.1.1.20). Catalysed by diaminopimelate decarboxylase: lysA (QNH23_05540), QNH23_11190.

## Reaction sequence 2 (genes listed for only part of it)
(1) L-Aspartate => 4-Phospho-L-aspartate. Reaction R00480 (QNH23_03080, dapG), as in step 1 of reaction sequence 1.
(2) 4-Phospho-L-aspartate => L-Aspartate 4-semialdehyde. Reaction R02291 (asd), as in step 2 of reaction sequence 1.
(3) L-Aspartate 4-semialdehyde => (2S,4S)-4-Hydroxy-2,3,4,5-tetrahydrodipicolinate. Reaction R10147 (dapA, hpaI), as in step 3 of reaction sequence 1.
(4) (2S,4S)-4-Hydroxy-2,3,4,5-tetrahydrodipicolinate => 2,3,4,5-Tetrahydrodipicolinate. Reaction R04198 (dapB), as in step 4 of reaction sequence 1. Alternatively: Reaction R04199 (dapB), as in step 4 of reaction sequence 1.
(5) 2,3,4,5-Tetrahydrodipicolinate => N-Succinyl-2-L-amino-6-oxoheptanedioate. Reaction R04365. No gene is listed for this step.
(6) N-Succinyl-2-L-amino-6-oxoheptanedioate <=> N-Succinyl-LL-2,6-diaminoheptanedioate. N-Succinyl-LL-2,6-diaminoheptanedioate + 2-Oxoglutarate <=> N-Succinyl-2-L-amino-6-oxoheptanedioate + L-Glutamate (R04475, EC 2.6.1.17). Catalysed by acetylornithine/N-succinyldiaminopimelate aminotransferase: QNH23_07120.
(7) N-Succinyl-LL-2,6-diaminoheptanedioate => LL-2,6-Diaminoheptanedioate. N-Succinyl-LL-2,6-diaminoheptanedioate + H2O <=> Succinate + LL-2,6-Diaminoheptanedioate (R02734, EC 3.5.1.18). Catalysed by succinyl-diaminopimelate desuccinylase: QNH23_02010, pepV (QNH23_02240), QNH23_18210.
(8) LL-2,6-Diaminoheptanedioate <=> meso-2,6-Diaminoheptanedioate (R02735, EC 5.1.1.7). Catalysed by diaminopimelate epimerase: dapF (QNH23_18405).
(9) meso-2,6-Diaminoheptanedioate => L-Lysine. Reaction R00451 (lysA, QNH23_11190), as in step 7 of reaction sequence 1.

## Further reactions
  meso-2,6-Diaminoheptanedioate => UDP-N-acetylmuramoyl-L-alanyl-gamma-D-glutamyl-meso-2,6-diaminopimelate. ATP + UDP-N-acetylmuramoyl-L-alanyl-D-glutamate + meso-2,6-Diaminoheptanedioate <=> ADP + Orthophosphate + UDP-N-acetylmuramoyl-L-alanyl-gamma-D-glutamyl-meso-2,6-diaminopimelate (R02788, EC 6.3.2.13). Catalysed by UDP-N-acetylmuramoyl-L-alanyl-D-glutamate--2,6-diaminopimelate ligase: QNH23_08490.
  UDP-N-acetylmuramoyl-L-alanyl-gamma-D-glutamyl-meso-2,6-diaminopimelate => UDP-N-acetylmuramoyl-L-alanyl-D-glutamyl-6-carboxy-L-lysyl-D-alanyl-D-alanine. ATP + UDP-N-acetylmuramoyl-L-alanyl-gamma-D-glutamyl-meso-2,6-diaminopimelate + D-Alanyl-D-alanine <=> ADP + Orthophosphate + UDP-N-acetylmuramoyl-L-alanyl-D-glutamyl-6-carboxy-L-lysyl-D-alanyl-D-alanine (R04617, EC 6.3.2.10). Catalysed by UDP-N-acetylmuramoyl-tripeptide--D-alanyl-D-alanine ligase: murF (QNH23_13735).
  L-Homoserine <=> L-Aspartate 4-semialdehyde. L-Homoserine + NAD+ <=> L-Aspartate 4-semialdehyde + NADH + H+ (R01773, EC 1.1.1.3). Catalysed by homoserine dehydrogenase: QNH23_10865.
  L-Homoserine <=> L-Aspartate 4-semialdehyde. L-Homoserine + NADP+ <=> L-Aspartate 4-semialdehyde + NADPH + H+ (R01775, EC 1.1.1.3). Catalysed by homoserine dehydrogenase: QNH23_10865.

This pathway is Lysine biosynthesis - Siminovitchia fortis.
KEGG pathway sfor00300
Class: Metabolism > Amino acid metabolism

## Modules complete in this genome
  Lysine biosynthesis, DAP dehydrogenase pathway, aspartate => lysine (M00526)
